Organism: Cellulomonas soli. Proteins placed by automatic annotation (unreviewed entries).

Sub-pathway: FMN from riboflavin (ATP route)
Step 1 of 1: riboflavin kinase (EC 2.7.1.26); FAD synthase (EC 2.7.7.2). Genes: CSO01_12640 (A0A512PBG5)
  riboflavin + ATP = FMN + ADP + H(+) [RHEA:14357]
  FMN + ATP + H(+) = FAD + diphosphate [RHEA:17237]

Pathway: FMN biosynthesis (cofactor biosynthesis) in Cellulomonas soli.
